# Betalain biosynthesis - Zea mays (maize)
KEGG pathway zma00965
Organism: Zea mays (maize) (Eukaryotes > Plants > Monocots > Grass family)
Derived from the reference map by orthology, which does not show that the pathway is active here.
Class: Metabolism > Biosynthesis of other secondary metabolites

Betalains are water-soluble nitrogen-containing pigments that are present in plants belonging to the order Caryophyllales (such as cactus and amaranth families) and in higher fungi. They contain betalamic acid as the chromophore and are classified into two types: betacyanins and betaxanthins. Betacyanins contain a cyclo-DOPA residue and exhibit red/violet coloration, while betaxanthins contain different amino acids or amino side chains and exhibit a yellow/orange coloration. The condensation of betalamic acid with amino acids (including cyclo-DOPA or amines) in plants is a spontaneous reaction, not an enzyme-catalyzed reaction.

Reactions
  3,4-Dihydroxy-L-phenylalanine => 4,5-seco-Dopa. 3,4-Dihydroxy-L-phenylalanine + Oxygen <=> 4,5-seco-Dopa (R08836, EC 1.13.11.-). Catalysed by 4,5-DOPA dioxygenase extradiol: pco060792 (100280732), 103650928.
  3,4-Dihydroxy-L-phenylalanine => Dopamine. 3,4-Dihydroxy-L-phenylalanine <=> Dopamine + CO2 (R02080, EC 4.1.1.28). Catalysed by aromatic-L-amino-acid/L-tryptophan decarboxylase: 100274380, 100279950, 100383025, 103655034, 103655219.
